Secondary metabolism > phenolics > flavonoid biosynthesis
Physcomitrium patens, MapMan bin assignment (MapMan store resource 542)

Identifier: 9.2.2
Parent bin: Secondary metabolism > phenolics
Child terms with annotated genes: Secondary metabolism > phenolics > flavonoid biosynthesis > polyketide/acetate pathway (7); Secondary metabolism > phenolics > flavonoid biosynthesis > chalcones (20); Secondary metabolism > phenolics > flavonoid biosynthesis > flavanones (2); Secondary metabolism > phenolics > flavonoid biosynthesis > aurones (14)

Secondary metabolism > phenolics > flavonoid biosynthesis > polyketide/acetate pathway (7):
- pp3s30_770v3.1
- pp3c13_14480v3.1
- pp3c3_31720v3.1
- pp3s34_290v3.1
- pp3c22_10130v3.1
- pp3c10_19260v3.1
- pp3c4_17500v3.1

Secondary metabolism > phenolics > flavonoid biosynthesis > chalcones (20):
- pp3c2_36170v3.1
- pp3c19_6250v3.1
- pp3c11_2990v3.1
- pp3c24_18010v3.1
- pp3c2_36410v3.1
- pp3c19_6330v3.1
- pp3c21_20650v3.1
- pp3c2_32320v3.1
- pp3c21_7690v3.1
- pp3c2_32400v3.1
- pp3c2_36350v3.1
- pp3c19_6240v3.1
- pp3c2_36540v3.1
- pp3c24_18000v3.1
- pp3c2_36290v3.1
- pp3c24_13090v3.1
- pp3c2_30620v3.1
- pp3c19_6320v3.1
- pp3c24_13120v3.1
- pp3c21_7660v3.1

Secondary metabolism > phenolics > flavonoid biosynthesis > flavanones (2):
pp3c26_4040v3.1, pp3c4_25770v3.1

Secondary metabolism > phenolics > flavonoid biosynthesis > aurones (14):
pp3c15_5370v3.1 pp3c15_5450v3.1 pp3c18_12100v3.1 pp3c18_15100v3.1 pp3c19_20540v3.1 pp3c21_15340v3.1 pp3c21_17370v3.1 pp3c22_11130v3.1 pp3c23_21230v3.1 pp3c24_11260v3.1 pp3c5_6310v3.1 pp3c6_11250v3.1 pp3c9_14540v3.1 pp3c9_1620v3.1
